Organism: Spirodela polyrhiza
Source: MapMan bin assignment (MapMan store resource 545)

Genes assigned to this bin (1):
- spipo1g0029600

MapMan bin: Vesicle trafficking > multi-pathway trafficking regulation > vesicle tethering > GARP/EARP complexes > EARP-specific component Syndetin-like
Identifier: 22.5.2.8.5
Parent bin: Vesicle trafficking > multi-pathway trafficking regulation > vesicle tethering > GARP/EARP complexes
